UDP-alpha-D-xylose biosynthesis in Pycnonotus jocosus

Class: Nucleotide-sugar biosynthesis. Proteins placed by automatic annotation (unreviewed entries).

Sub-pathway: UDP-alpha-D-xylose from UDP-alpha-D-glucuronate
Step 1 of 1: UDP-glucuronate decarboxylase (EC 4.1.1.35). Genes: Uxs1 (PYCJOC_R08049, A0A7L2NL81)
  UDP-alpha-D-glucuronate + H(+) = UDP-alpha-D-xylose + CO2 [RHEA:23916]
